Protein glycosylation in Agrococcus casei LMG 22410

Class: Protein modification. Proteins placed by automatic annotation (unreviewed entries).

Other members. Genes: CZ674_01290 (A0A1R4EWB5)
